Lipid A biosynthesis in Abyssogena phaseoliformis symbiont OG214

Genome GCF_016592595.1 (Gammaproteobacteria); 9 of 9 orthologous groups present.

- LpxA, Acyl-[acyl carrier protein]--UDP-N-acetylglucosamine O-acyltransferase (COG1043; EC 2.3.1.129): CVPH_RS04305 (WP_201342272.1, 263 aa)
- LpxC, UDP-3-O-acyl-N-acetylglucosamine deacetylase (COG0774; EC 3.5.1.108): CVPH_RS02760 (WP_201341971.1, 303 aa)
- LpxD, UDP-3-O-[3-hydroxymyristoyl] glucosamine N-acyltransferase (COG1044; EC 2.3.1.191): CVPH_RS04315 (WP_201342274.1, 332 aa)
- LpxB, Lipid A disaccharide synthetase (COG0763; EC 2.4.1.182): CVPH_RS08225 (WP_201341260.1, 361 aa)
- LpxK, Tetraacyldisaccharide-1-P 4'-kinase (Lipid A 4'-kinase) (COG1663; EC 2.7.1.130): CVPH_RS06595 (WP_201340917.1, 315 aa)
- KdsA, 3-deoxy-D-manno-octulosonic acid (KDO) 8-phosphate synthase (COG2877; EC 2.5.1.55): CVPH_RS06495 (WP_201340901.1, 277 aa)
- KdsB, CMP-2-keto-3-deoxyoctulosonic acid synthetase (COG1212; EC 2.7.7.38): CVPH_RS06585 (WP_201340915.1, 244 aa)
- KdtA, 3-deoxy-D-manno-octulosonic-acid transferase (COG1519; EC 2.4.99.12;EC 2.4.99.13): CVPH_RS02380 (WP_201341912.1, 418 aa)
- LpxP, Palmitoleoyl-ACP: Kdo2-lipid-IV acyltransferase (COG1560; EC 2.3.1.242): CVPH_RS01540 (WP_201341786.1, 298 aa), CVPH_RS04165 (WP_225879805.1, 279 aa), CVPH_RS06625 (WP_201340923.1, 140 aa)
